Carnitine metabolism in Pseudoponticoccus marisrubri

Class: Amine and polyamine metabolism. Proteins placed by automatic annotation (unreviewed entries).

Member: carnitine 3-dehydrogenase (EC 1.1.1.108). Genes: AVJ23_09980 (A0A0W7WJM8)
  carnitine + NAD(+) = 3-dehydrocarnitine + NADH + H(+) [RHEA:19265]
